EMBL GEMs Methyloversatilis discipulorum FAM1: Aromatic Acid Breakdown
Organism: Methyloversatilis discipulorum FAM1
3 reactions and 2 genes.
The model file names no subsystems; reactions are grouped by the subsystem or pathway that their identifiers have in BiGG, VMH, KEGG or MetaCyc, so a group may be only a fragment of its pathway.

- H+ [periplasm] + 3 Hydroxyphenylacetic acid [periplasm] → H+ [cytosol] + 3 Hydroxyphenylacetic acid [cytosol]. HPA permease, encoded by METFAM1_RS0102020 [WP_019917843_1].
- H+ + NADH + O2 + 3 Hydroxyphenylacetic acid → H2O + NAD+ + 3-4-Dihydroxyphenylacetate in the cytosol. HPA monooxygenase (EC 1.14.14.9), no gene assigned.
- Phenylacetic acid [extracellular space] ⇌ Phenylacetic acid [periplasm]. Phenylacetic acid transport via outer membrane porin, encoded by METFAM1_RS0115450 [WP_019916300_1].